Purine metabolism in Prevotella brunnea
Subsystem of 2508867.3 (emmamglass/ProbioticsAndWomensHealth), a genome-scale metabolic model of Prevotella brunnea. It holds 66 reactions and 63 genes.
The model file names no subsystems; reactions are grouped by the subsystem or pathway that their identifiers have in BiGG, VMH, KEGG or MetaCyc, so a group may be only a fragment of its pathway.
Identifiers like ifl:C1H71_08450 are KEGG genes, often of other species, which seem to stand in for this genome's matching genes.

- PPi + APS -> Sulfate + ATP in the cytosol. Sulfate Adenylyltransferase (EC 2.7.7.4), encoded by ifl:C1H71_08450 or aar:Acear_2132 or noa:BKM31_10935 or bomb:GT348_07960 or nde:NIDE0411 or bbt:BBta_6984 or apb:SAR116_1532.
- ATP -> cAMP + PPi + H+ in the cytosol. Adenylate Cyclase, Nucleus (EC 4.6.1.1), encoded by lfs:HFV01_24045 or bof:FQV39_14950 or mgel:G5B37_01535 or cyc:PCC7424_5004 or pmz:HMPREF0659_A6240 or marb:CJ263_19585 or rhl:LPU83_pLPU83d0820.
- H2O + cAMP -> AMP + H+ in the cytosol. Adenosine 3',5'-Phosphate 5'-Nucleotidohydrolase, Nucleus (EC 3.1.4.17, 3.1.4.53), encoded by aalg:AREALGSMS7_03942.
- GTP -> cGMP + PPi + H+ in the cytosol. Guanylate Cyclase, Nucleus (EC 4.6.1.1, 4.6.1.2), encoded by lfs:HFV01_24045 or bof:FQV39_14950 or mgel:G5B37_01535 or cyc:PCC7424_5004 or pmz:HMPREF0659_A6240 or marb:CJ263_19585 or rhl:LPU83_pLPU83d0820.
- HYXN + PRPP -> IMP + PPi + H+ in the cytosol. Hypoxanthine Phosphoribosyltransferase (EC 2.4.2.8), encoded by pje:CRM71_02060.
- H2O + IMP <-> Inosine + Phosphate in the cytosol. 5'-AMP nucleotidase (EC 3.1.3.5, 3.1.3.99), encoded by caf:AL524_06870 or dun:FDZ78_08885 or aru:ASPU41_09015 or pfus:ADJ77_00860 or bxy:BXY_06030 or bthv:CQJ30_17140 or pit:PIN17_A1035 or pmz:HMPREF0659_A6915.
- GTP + L-Aspartate + IMP -> Adenylosuccinate + Phosphate + GDP + 2 H+ in the cytosol. ADENYLOSUCCINATE-SYNTHASE-RXN (EC 6.3.4.4), encoded by pdn:HMPREF9137_1169.
- Adenylosuccinate <-> AMP + Fumarate in the cytosol. 6-N-(1,2-dicarboxyethyl)AMP AMP-lyase (EC 4.3.2.2), encoded by pdn:HMPREF9137_0243.
- SAICAR <-> Fumarate + AICAR in the cytosol. 6-N-(1,2-Dicarboxyethyl)Amp Amp-Lyase (EC 4.3.2.2), encoded by pdn:HMPREF9137_0243.
- AICAR + 10-Formyltetrahydrofolate <-> FAICAR + Tetrahydrofolate in the cytosol. 10-Formyltetrahydrofolate:5'-phosphoribosyl-5-amino-4- (EC 2.1.2.3), encoded by alq:C7Y71_005445 or pit:PIN17_A1098.
- 10-Formyltetrahydrofolate + GAR <-> H+ + Tetrahydrofolate + N-Formyl-GAR in the cytosol. Phosphoribosylglycinamide Formyltransferase (EC 2.1.2.2), encoded by pit:PIN17_A1124.
- H2O + ATP + L-Glutamine + N-Formyl-GAR -> ADP + Phosphate + L-Glutamate + H+ + 5'-Phosphoribosylformylglycinamidine in the cytosol. Phosphoribosylformylglycinamidine Synthase (EC 6.3.5.3), encoded by pit:PIN17_A0297.
- 5'-Phosphoribosylformylglycinamidine + ATP <-> AIR + ADP + Phosphate + H+ in the cytosol. Phosphoribosylformylglycinamidine Cyclo-Ligase (EC 6.3.3.1), encoded by pfus:ADJ77_08985.
- FAICAR -> H2O + IMP in the cytosol. IMP 1,2-hydrolase (decyclizing) (EC 2.1.2.3, 3.5.4.10), encoded by alq:C7Y71_005445 or pit:PIN17_A1098.
- H2O + NAD + IMP <-> NADH + H+ + XMP in the cytosol. IMP dehydrogenase (EC 1.1.1.205), encoded by pit:PIN17_A0095.
- H2O + XMP -> Xanthosine + Phosphate in the cytosol. Xanthosine 5'-Phosphate Phosphohydrolase (EC 3.1.3.5), encoded by caf:AL524_06870 or dun:FDZ78_08885 or aru:ASPU41_09015 or pfus:ADJ77_00860 or bxy:BXY_06030 or bthv:CQJ30_17140 or pit:PIN17_A1035 or pmz:HMPREF0659_A6915.
- ATP + NH3 + XMP -> PPi + AMP + 3 H+ + GMP in the cytosol. Gmp Synthetase (EC 6.3.4.1, 6.3.5.2), encoded by pit:PIN17_A1297.
- H2O + GMP <-> Guanosine + Phosphate in the cytosol. 5'-AMP nucleotidase (EC 3.1.3.5), encoded by caf:AL524_06870 or dun:FDZ78_08885 or aru:ASPU41_09015 or pfus:ADJ77_00860 or bxy:BXY_06030 or bthv:CQJ30_17140 or pit:PIN17_A1035 or pmz:HMPREF0659_A6915.
- ATP + H+ + GMP <-> ADP + GDP in the cytosol. Guanylate Kinase (EC 2.7.4.8), encoded by pit:PIN17_A0294.
- H2O + ATP + L-Glutamine + XMP -> PPi + AMP + L-Glutamate + 3 H+ + GMP in the cytosol. GMP synthase (EC 6.3.5.2), encoded by pit:PIN17_A1297.
- Guanine + PRPP -> GMP + PPi + H+ in the cytosol. Diphosphate 5-Phospho-Alpha-D-Ribosyltransferase (EC 2.4.2.22, 2.4.2.7, 2.4.2.8), encoded by pje:CRM71_02060 or pit:PIN17_A0524 or pit:PIN17_A1898.
- H2O + AMP -> Adenosine + Phosphate in the cytosol. 5'-Nucleotidase (EC 3.1.3.5), encoded by caf:AL524_06870 or dun:FDZ78_08885 or aru:ASPU41_09015 or pfus:ADJ77_00860 or bxy:BXY_06030 or bthv:CQJ30_17140 or pit:PIN17_A1035 or pmz:HMPREF0659_A6915.
- ATP + Adenosine -> ADP + AMP + H+ in the cytosol. ADENOSINE-KINASE-RXN (EC 2.7.1.20, 2.7.1.74), encoded by pit:PIN17_0289 or pit:PIN17_0290.
- Phosphate + Adenosine <-> Adenine + Ribose 1-phosphate in the cytosol. Purine Nucleoside Phosphorylase (EC 2.4.2.1), encoded by pit:PIN17_A1802.
- Adenine + PRPP -> PPi + AMP + H+ in the cytosol. ADENPRIBOSYLTRAN-RXN (EC 2.4.2.7, 2.4.2.8), encoded by pje:CRM71_02060 or pit:PIN17_A0524.
- Adenine + deoxyribose-1-phosphate -> Phosphate + Deoxyadenosine in the cytosol. Deoxyadenosine:orthophosphate ribosyltransferase (EC 2.4.2.1), encoded by pit:PIN17_A1802.
- ATP + Deoxyadenosine <-> ADP + H+ + dAMP in the cytosol. ATP:deoxyadenosine 5'-phosphotransferase (EC 2.7.1.76), encoded by pit:PIN17_0289 or pit:PIN17_0290.
- dAMP + H2O -> Deoxyadenosine + Phosphate in the cytosol. 2'-Deoxyadenosine 5'-monophosphate phosphohydrolase (EC 3.1.3.5), encoded by caf:AL524_06870 or dun:FDZ78_08885 or aru:ASPU41_09015 or pfus:ADJ77_00860 or bxy:BXY_06030 or bthv:CQJ30_17140 or pit:PIN17_A1035 or pmz:HMPREF0659_A6915.
- ATP + H+ + dAMP <-> ADP + dADP in the cytosol. Atp:Damp Phosphotransferase (EC 2.7.4.11, 2.7.4.3), encoded by pit:PIN17_A1053.
- Phosphoenolpyruvate + H+ + dADP <-> Pyruvate + dATP in the cytosol. dATP:pyruvate 2-O-phosphotransferase (EC 2.7.1.40), encoded by mlp:MLM_2537 or pmz:HMPREF0659_A6470.
- GDP + Phosphoenolpyruvate + H+ <-> Pyruvate + GTP in the cytosol. GTP:pyruvate 2-O-phosphotransferase (EC 2.7.1.40), encoded by mlp:MLM_2537 or pmz:HMPREF0659_A6470.
- Phosphoenolpyruvate + H+ + dGDP <-> Pyruvate + dGTP in the cytosol. dATP:pyruvate O2-phosphotransferase (EC 2.7.1.40), encoded by mlp:MLM_2537 or pmz:HMPREF0659_A6470.
- H2O + dGTP -> PPi + 2 H+ + dGMP in the cytosol. 2'-Deoxyguanosine 5'-triphosphate diphosphohydrolase (EC 3.6.1.-, 3.6.1.19), encoded by pmz:HMPREF0659_A5030 or bun:Bun01g_36390.
- dGMP + H2O -> Deoxyguanosine + Phosphate in the cytosol. 2'-Deoxyguanosine 5'-monophosphate phosphohydrolase (EC 3.1.3.5), encoded by caf:AL524_06870 or dun:FDZ78_08885 or aru:ASPU41_09015 or pfus:ADJ77_00860 or bxy:BXY_06030 or bthv:CQJ30_17140 or pit:PIN17_A1035 or pmz:HMPREF0659_A6915.
- H2O + dGTP <-> Triphosphate + Deoxyguanosine + H+ in the cytosol. dGTP triphosphohydrolase (EC 3.1.5.1), encoded by pit:PIN17_A0750.
- ATP + H+ + dGMP <-> ADP + dGDP in the cytosol. Dgmp Phosphotransferase (EC 2.7.4.12, 2.7.4.8), encoded by pit:PIN17_A0294.
- GDP + trdrd <-> H2O + dGDP + trdox in the cytosol. 2'-Deoxyguanosine 5'-diphosphate:oxidized-thioredoxin (EC 1.17.4.1), encoded by erm:EYR00_05710 or pfus:ADJ77_10570.
- ADP + trdrd <-> H2O + dADP + trdox in the cytosol. 2'-Deoxyadenosine 5'-diphosphate:oxidized-thioredoxin (EC 1.17.4.1), encoded by erm:EYR00_05710 or pfus:ADJ77_10570.
- HYXN + Ribose 1-phosphate -> Phosphate + Inosine in the cytosol. Inosine:Phosphate Alpha-D-Ribosyltransferase (EC 2.4.2.1, 2.4.2.15), encoded by pit:PIN17_A1802.
- XAN + Ribose 1-phosphate -> Phosphate + Xanthosine in the cytosol. Xanthosine:Orthophosphate Ribosyltransferase (EC 2.4.2.-, 2.4.2.1), encoded by pit:PIN17_A1802.
- Guanine + Ribose 1-phosphate -> Phosphate + Guanosine in the cytosol. Purine Nucleoside Phosphorylase (EC 2.4.2.1, 2.4.2.15), encoded by pit:PIN17_A1802.
- 5'-Phosphoribosyl-4-carboxy-5-aminoimidazole -> 5-phosphoribosyl-5-carboxyaminoimidazole + H+ in the cytosol. 5-carboxyamino-1-(5-phospho-D-ribosyl)imidazole carboxymutase (EC 5.4.99.18), encoded by pit:PIN17_A0568.
- ATP + APS -> AppppA + Sulfate + H+ in the cytosol. APS:ATP adenylyltransferase (EC 2.7.7.53), encoded by mets:DK389_12320.
- ATP + ADP -> Phosphate + H+ + AppppA in the cytosol. ADP:ATP adenylyltransferase (EC 2.7.7.53), encoded by mets:DK389_12320.
- ATP + L-Aspartate + 5'-Phosphoribosyl-4-carboxy-5-aminoimidazole -> SAICAR + ADP + Phosphate + 2 H+ in the cytosol. Phosphoribosylaminoimidazole-Succinocarboxamide Synthetase (EC 6.3.2.6), encoded by pfus:ADJ77_08265.
- H2O + ATP -> ADP + Phosphate + H+ in the cytosol. 3.6.4.9-RXN (EC 3.6.1.15, 3.6.1.3, 3.6.1.5), encoded by acg:AWM71_05755 or scs:Sta7437_4790 or tum:CBW65_20985 or pmz:HMPREF0659_A5509 or ald:GFH31_06305.
- dITP + H2O -> dIMP + PPi + 2 H+ in the cytosol. 2'-Deoxyinosine-5'-triphosphate pyrophosphohydrolase (EC 3.6.1.-, 3.6.1.19), encoded by pmz:HMPREF0659_A5030 or bun:Bun01g_36390.
- XTP + H2O -> PPi + 2 H+ + XMP in the cytosol. XTP pyrophosphohydrolase (EC 3.6.1.-, 3.6.1.19, 3.6.1.66), encoded by pmz:HMPREF0659_A5030 or bun:Bun01g_36390.
- H2O + GTP -> PPi + 2 H+ + GMP in the cytosol. GTP diphosphohydrolase (diphosphate-forming) (EC 3.6.1.19, 3.6.1.8), encoded by pmz:HMPREF0659_A5030 or bun:Bun01g_36390.
- H2O + ITP -> PPi + 2 H+ + IMP in the cytosol. Inosine 5'-triphosphate pyrophosphohydrolase (EC 3.6.1.-, 3.6.1.19, 3.6.1.8), encoded by pmz:HMPREF0659_A5030 or bun:Bun01g_36390.
- ATP + APS <-> ADP + 3-phosphoadenylylsulfate + H+ in the cytosol. Adenylylsulfate Kinase (EC 2.7.1.25), encoded by aar:Acear_2132 or noa:BKM31_10935 or bomb:GT348_07960 or nde:NIDE0411 or bbt:BBta_6984 or apb:SAR116_1532.
- ATP + AMP + H+ <-> 2 ADP in the cytosol. Adenylokinase (EC 2.7.4.3), encoded by pit:PIN17_A1053.
- Guanine + deoxyribose-1-phosphate -> Phosphate + Deoxyguanosine in the cytosol. Deoxyguanosine:orthophosphate ribosyltransferase (EC 2.4.2.1, 2.4.2.4), encoded by pit:PIN17_A1802.
- HYXN + deoxyribose-1-phosphate -> Deoxyinosine + Phosphate in the cytosol. Deoxyinosine:orthophosphate ribosyltransferase (EC 2.4.2.1, 2.4.2.4), encoded by pit:PIN17_A1802.
- 5-Amino-4-imidazolecarboxyamide + PRPP -> AICAR + PPi + H+ in the cytosol. 1-(5'-Phosphoribosyl)-5-Amino-4-Imidazolecarboxamide:Pyrophosphate Phosphoribosyltransferase (EC 2.4.2.7), encoded by pit:PIN17_A0524.
- H2O + H+ + Guanine -> NH3 + XAN in the cytosol. Guanine Deaminase (EC 3.5.4.3), encoded by pit:PIN17_A1488.
- XAN + PRPP -> XMP + PPi + H+ in the cytosol. Xmp:Pyrophosphate Phosphoribosyltransferase (EC 2.4.2.22, 2.4.2.8), encoded by pje:CRM71_02060 or pit:PIN17_A1898.
- ATP + GTP <-> AMP + 2 H+ + Guanosine 5'-triphosphate,3'-diphosphate in the cytosol. Gtp Diphosphokinase (EC 2.7.6.5), encoded by pit:PIN17_0160 or pit:PIN17_A0115.
- Guanosine 5'-triphosphate,3'-diphosphate + H2O -> Guanosine 3',5'-bis(diphosphate) + Phosphate + H+ in the cytosol. Guanosine-5'-Triphosphate,3'-Diphosphate Pyrophosphatase (EC 3.6.1.11, 3.6.1.40), encoded by bsa:Bacsa_3300 or tav:G4V39_10830.
- H2O + Guanosine 3',5'-bis(diphosphate) -> PPi + GDP in the cytosol. Guanosine-3',5'-bis(diphosphate) 3'-pyrophosphohydrolase (EC 3.1.7.2), encoded by pit:PIN17_0160 or pit:PIN17_A0115.
- 2',3'-Cyclic GMP + H2O <-> Gp + H+ in the cytosol. 2',3'-Cyclic GMP 3'-nucleotidohydrolase (EC 3.1.4.16), encoded by pit:PIN17_A1181 or bthv:CQJ30_17140.
- H2O + Gp -> Phosphate + Guanosine in the cytosol. 3'-nucleotidase (GMP) (EC 3.1.3.6), encoded by pit:PIN17_A1181 or bthv:CQJ30_17140.
- 2',3'-Cyclic AMP + H2O <-> 3'-AMP + H+ in the cytosol. 2',3'-Cyclic AMP 3'-nucleotidohydrolase (EC 3.1.4.16), encoded by pit:PIN17_A1181 or bthv:CQJ30_17140.
- H2O + 3'-AMP -> Phosphate + Adenosine in the cytosol. 3'-Adenosine monophosphate phosphohydrolase (EC 3.1.3.6), encoded by pit:PIN17_A1181 or bthv:CQJ30_17140.
- H2O + L-Glutamine + PRPP -> PPi + L-Glutamate + H+ + 5-Phosphoribosylamine in the cytosol. Glutamine Ribosylpyrophosphate 5-Phosphate Amidotransferase (EC 2.4.2.14), encoded by pit:PIN17_A1329.
- 5-Phosphoribosylamine + ATP + Glycine -> GAR + ADP + Phosphate + H+ in the cytosol. Phosphoribosylglycinamide Synthetase (EC 6.3.4.13), encoded by poc:NCTC13071_02065.

Genes: ifl:C1H71_08450, aar:Acear_2132, noa:BKM31_10935, bomb:GT348_07960, nde:NIDE0411, bbt:BBta_6984, apb:SAR116_1532, lfs:HFV01_24045, bof:FQV39_14950, mgel:G5B37_01535, cyc:PCC7424_5004, pmz:HMPREF0659_A6240, marb:CJ263_19585, rhl:LPU83_pLPU83d0820, pje:CRM71_02060, pit:PIN17_A0524, pit:PIN17_A1898, caf:AL524_06870, dun:FDZ78_08885, aru:ASPU41_09015, pfus:ADJ77_00860, bxy:BXY_06030, bthv:CQJ30_17140, pit:PIN17_A1035, pmz:HMPREF0659_A6915, pit:PIN17_0289, pit:PIN17_0290, pit:PIN17_A0568, mets:DK389_12320, pfus:ADJ77_08265, mlp:MLM_2537, pmz:HMPREF0659_A6470, acg:AWM71_05755, scs:Sta7437_4790, tum:CBW65_20985, pmz:HMPREF0659_A5509, ald:GFH31_06305, pmz:HMPREF0659_A5030, bun:Bun01g_36390, pit:PIN17_A0294, erm:EYR00_05710, pfus:ADJ77_10570, bsa:Bacsa_3300, tav:G4V39_10830, alq:C7Y71_005445, pit:PIN17_A1098, pit:PIN17_A1053, pit:PIN17_A1802, pdn:HMPREF9137_1169, poc:NCTC13071_02065, pit:PIN17_A1297, pit:PIN17_A1488, pit:PIN17_0160, pit:PIN17_A0115, pit:PIN17_A1181, pit:PIN17_A0095, pit:PIN17_A0750, pit:PIN17_A1124, pfus:ADJ77_08985, pit:PIN17_A0297, pdn:HMPREF9137_0243, pit:PIN17_A1329, aalg:AREALGSMS7_03942